EMBL GEMs Chryseobacterium zeae DSM 27623: Transport, extracellular
Organism: Chryseobacterium zeae DSM 27623
32 reactions and 12 genes.
The model file names no subsystems; reactions are grouped by the subsystem or pathway that their identifiers have in BiGG, VMH, KEGG or MetaCyc, so a group may be only a fragment of its pathway.

reaction | equation | compartment | EC | gene rule | PMID
ACALDt: Acetaldehyde reversible transport | Acetaldehyde [extracellular space] <=> Acetaldehyde [cytosol] | several | - | none (spontaneous) | -
AKGt2r: 2 oxoglutarate reversible transport via symport | 2-Oxoglutarate [extracellular space] + H+ [extracellular space] <=> 2-Oxoglutarate [cytosol] + H+ [cytosol] | several | - | WP_074234399.1 | -
ARGt2r: L arganine reversible transport via proton symport | L-Arginine [extracellular space] + H+ [extracellular space] => L-Arginine [cytosol] + H+ [cytosol] | several | - | WP_074235395.1 | -
ASPt2_2: Aspartate transport via proton symport (2 H) | L-Aspartate [extracellular space] + 2 H+ [extracellular space] => L-Aspartate [cytosol] + 2 H+ [cytosol] | several | - | WP_074235376.1 | -
BZt: Benzoate transport (diffusion) | Benzoate [extracellular space] <=> Benzoate [cytosol] | several | - | none (spontaneous) | -
CO2t: CO2 transporter via diffusion | CO2 [extracellular space] <=> CO2 [cytosol] | several | - | none (spontaneous) | -
DADNt2: Deoxyadenosine transport in via proton symport | Deoxyadenosine [extracellular space] + H+ [extracellular space] => Deoxyadenosine [cytosol] + H+ [cytosol] | several | - | WP_074235246.1 | -
DCYTt2: Deoxycytidine transport in via proton symport | Deoxycytidine [extracellular space] + H+ [extracellular space] => Deoxycytidine [cytosol] + H+ [cytosol] | several | - | WP_074235246.1 | -
DGSNt2: Deoxyguanosine transport in via proton symport | Deoxyguanosine [extracellular space] + H+ [extracellular space] => Deoxyguanosine [cytosol] + H+ [cytosol] | several | - | WP_074235246.1 | -
DINSt2: Deoxyinosine transport in via proton symport | Deoxyinosine [extracellular space] + H+ [extracellular space] => Deoxyinosine [cytosol] + H+ [cytosol] | several | - | WP_074235246.1 | -
DRIBabc: Deoxyribose transport via ABC system | ATP [cytosol] + H2O [cytosol] + Deoxyribose [extracellular space] => ADP [cytosol] + H+ [cytosol] + Phosphate [cytosol] + Deoxyribose [cytosol] | several | - | - | -
DURIt2: Deoxyuridine transport in via proton symport | Deoxyuridine [extracellular space] + H+ [extracellular space] => Deoxyuridine [cytosol] + H+ [cytosol] | several | - | WP_074235246.1 | -
ETHAt: Ethanolamine transport via diffusion  extracellular | Ethanolamine [extracellular space] <=> Ethanolamine [cytosol] | several | - | - | -
FUMt2_2: Fumarate transport via proton symport (2 H) | Fumarate [extracellular space] + 2 H+ [extracellular space] => Fumarate [cytosol] + 2 H+ [cytosol] | several | - | WP_074235376.1 | -
GLCt2: D-glucose transport in via proton symport | D-Glucose [extracellular space] + H+ [extracellular space] => D-Glucose [cytosol] + H+ [cytosol] | several | - | WP_074234063.1 | -
GLYCLTt2r: Glycolate transport via proton symport, reversible | Glycolate [extracellular space] + H+ [extracellular space] <=> Glycolate [cytosol] + H+ [cytosol] | several | - | - | -
GSNt2: Guanosine transport in via proton symport | Guanosine [extracellular space] + H+ [extracellular space] => Guanosine [cytosol] + H+ [cytosol] | several | - | WP_074235246.1 | -
GTHRDt2: Glutathione transport | Reduced glutathione [extracellular space] => Reduced glutathione [cytosol] | several | - | - | -
H2Ot: H2O transport via diffusion | H2O [extracellular space] <=> H2O [cytosol] | several | - | WP_074233201.1 (can also be spontaneous) | -
H2St | Hydrogen sulfide [extracellular space] <=> Hydrogen sulfide [cytosol] | several | - | none (spontaneous) | -
LCTSt: Lactose transport via proton symport | H+ [extracellular space] + Lactose [extracellular space] <=> H+ [cytosol] + Lactose [cytosol] | several | - | - | -
MALt2_2: Malate transport via proton symport (2 H) | 2 H+ [extracellular space] + L-Malate [extracellular space] => 2 H+ [cytosol] + L-Malate [cytosol] | several | - | WP_074235376.1 | -
NAt3_1: Sodium proton antiporter  HNA is 11 | Sodium [cytosol] + H+ [extracellular space] => H+ [cytosol] + Sodium [extracellular space] | several | - | WP_074232992.1 | -
NH4t: Ammonia reversible transport | Ammonium [extracellular space] <=> Ammonium [cytosol] | several | - | WP_074236735.1 (can also be spontaneous) | -
O2t: O2 transport  diffusion | O2 [extracellular space] <=> O2 [cytosol] | several | - | none (spontaneous) | -
PIt2r: Phosphate reversible transport via symport | H+ [extracellular space] + Phosphate [extracellular space] <=> H+ [cytosol] + Phosphate [cytosol] | several | - | WP_074233163.1 | -
PTRCORNt7: Putrescine/ornithine antiporter | Ornithine [cytosol] + Putrescine [extracellular space] <=> Putrescine [cytosol] + Ornithine [extracellular space] | several | - | WP_074233699.1 | -
SPMDt3: Spermidine transport out via proton antiport | Spermidine [cytosol] + H+ [extracellular space] => H+ [cytosol] + Spermidine [extracellular space] | several | - | WP_074236558.1 | -
SUCCt2_2: Succinate transport via proton symport (2 H) | 2 H+ [extracellular space] + Succinate [extracellular space] => 2 H+ [cytosol] + Succinate [cytosol] | several | - | WP_074235376.1 | -
SUCCt2r: Succinate transport via proton symport | H+ [extracellular space] + Succinate [extracellular space] <=> H+ [cytosol] + Succinate [cytosol] | several | - | WP_074234399.1 or WP_074236977.1 | -
URIt2: Uridine transport in via proton symport | H+ [extracellular space] + Uridine [extracellular space] => H+ [cytosol] + Uridine [cytosol] | several | - | WP_074235246.1 | -
XTSNt2: Xanthosine transport in via proton symport | H+ [extracellular space] + Xanthosine [extracellular space] <=> H+ [cytosol] + Xanthosine [cytosol] | several | - | WP_074235246.1 | -

Genes: WP_074234399.1, WP_074235395.1, WP_074235376.1, WP_074235246.1, WP_074234063.1, WP_074233201.1, WP_074232992.1, WP_074236735.1, WP_074233163.1, WP_074233699.1, WP_074236558.1, WP_074236977.1